Predicted complex CAMKK1-LPIN2-LPIN3
Organism: Homo sapiens
Complex Portal accession: CPX-15617

Components:
- CAMKK1 (Calcium/calmodulin-dependent protein kinase kinase 1, UniProt Q8N5S9)
- LPIN2 (Phosphatidate phosphatase LPIN2, UniProt Q92539)
- LPIN3 (Phosphatidate phosphatase LPIN3, UniProt Q9BQK8)

hu.MAP: huMAP3_00106.1
Evidence: machine learning method evidence used in automatic assertion (ECO:0008004)